Organism: Fortuynia churaumi. Proteins placed by automatic annotation (unreviewed entries).

Member: cytochrome-c oxidase (EC 7.1.1.9). Genes: A0A6H0QRN4, A0A6H0QRP6, A0A6H0QRR5, A0A6H0QRS5, A0A6H0QRT1, A0A6H0QRT7, A0A6H0QRU1, A0A6H0QRU7, A0A6H0QRV3, A0A6H0QRV6, A0A6H0QRW5, A0A6H0QRW7, A0A6H0QRX3, A0A6H0QRY2, A0A6H0QRZ4, A0A6H0QS14, A0A6H0QS24, A0A6H0QS25, A0A6H0QS34, A0A6H0QSB5, A0A6H0QSC6, A0A6H0QSD8, A0A6H0QSE9, A0A6H0QSF9, A0A6H0QSY8, A0A6H0QSZ7, A0A6H0QT10, A0A6H0QT29, A0A6H0QU47, A0A6H0QU58, A0A6H0QUB2, A0A6H0QUC1, A0A6H0QUD2, A0A6H0QUE3, A0A6H0QUF3, A0A6H0QUH1, A0A6H0QUI4, A0A6H0QV36, A0A6H0QV56, A0A6H0QV66, A0A6H0QV76
  4 Fe(II)-[cytochrome c] + O2 + 8 H(+)(in) = 4 Fe(III)-[cytochrome c] + 2 H2O + 4 H(+)(out) [RHEA:11436]

Pathway: oxidative phosphorylation (energy metabolism) in Fortuynia churaumi.
